Betaine biosynthesis via choline pathway in Melopsittacus undulatus

Class: Amine and polyamine biosynthesis. Proteins placed by automatic annotation (unreviewed entries).

Sub-pathway: betaine aldehyde from choline (cytochrome c reductase route)
Step 1 of 1: choline dehydrogenase (EC 1.1.99.1). Genes: LOC101879701 (A0A8C6JXE0)
  choline + A = betaine aldehyde + AH2 [RHEA:17433]
